Organism: Marilutibacter alkalisoli. Proteins placed by automatic annotation (unreviewed entries).

Sub-pathway: malonyl-CoA from acetyl-CoA
Step 1 of 1: biotin carboxylase (EC 6.3.4.14). Genes: accC (FKV23_02325, A0A514BNU6)
  N(6)-biotinyl-L-lysyl-[protein] + hydrogencarbonate + ATP = N(6)-carboxybiotinyl-L-lysyl-[protein] + ADP + phosphate + H(+) [RHEA:13501]
Step 1 of 1: acetyl-CoA carboxytransferase (EC 2.1.3.15). Genes: accD (FKV23_06670, A0A514BQY5), accA (FKV23_11565, A0A514BTC1)
  N(6)-carboxybiotinyl-L-lysyl-[protein] + acetyl-CoA = N(6)-biotinyl-L-lysyl-[protein] + malonyl-CoA [RHEA:54728]

Pathway: malonyl-CoA biosynthesis (lipid metabolism) in Marilutibacter alkalisoli.
